MapMan bin: Solute transport > primary active transport
Species: Prasinoderma coloniale
Database: MapMan bin assignment (PLAZA 5.0)
Identifier: 24.1
Parent bin: Solute transport
Child terms with annotated genes: Solute transport > primary active transport > V-type ATPase complex (13); Solute transport > primary active transport > P-type ATPase superfamily (17); Solute transport > primary active transport > ABC superfamily (19); Solute transport > primary active transport > VHP PPase family (3)

Solute transport > primary active transport > V-type ATPase complex (13):
PRCOL_00000544, PRCOL_00000662, PRCOL_00000675, PRCOL_00000884, PRCOL_00001521, PRCOL_00002352, PRCOL_00003348, PRCOL_00003568, PRCOL_00003698, PRCOL_00004529, PRCOL_00004709, PRCOL_00006241, PRCOL_00006872

Solute transport > primary active transport > P-type ATPase superfamily (17):
PRCOL_00001843, PRCOL_00003206, PRCOL_00006129, PRCOL_00002495, PRCOL_00005852, PRCOL_00006825, PRCOL_00001194, PRCOL_00000294, PRCOL_00001160, PRCOL_00004888, PRCOL_00005664, PRCOL_00002019, PRCOL_00003602, PRCOL_00005060, PRCOL_00000284, PRCOL_00002310, PRCOL_00005476

Solute transport > primary active transport > ABC superfamily (19):
- PRCOL_00005072
- PRCOL_00001722
- PRCOL_00005475
- PRCOL_00006093
- PRCOL_00002848
- PRCOL_00003760
- PRCOL_00002214
- PRCOL_00007057
- PRCOL_00002679
- PRCOL_00001295
- PRCOL_00004201
- PRCOL_00007105
- PRCOL_00001508
- PRCOL_00001935
- PRCOL_00007089
- PRCOL_00001457
- PRCOL_00002824
- PRCOL_00004403
- PRCOL_00006843

Solute transport > primary active transport > VHP PPase family (3):
PRCOL_00003551, PRCOL_00007020, PRCOL_00003687
